Amino acid metabolism > biosynthesis > aspartate family > asparagine > glutamine-dependent asparagine synthetase
Eragrostis curvula, MapMan bin assignment (PLAZA 5.0)

Identifier: 4.1.2.1.1
Parent bin: Amino acid metabolism > biosynthesis > aspartate family > asparagine

Genes assigned to this bin (5):
EJB05_53212, EJB05_30055, EJB05_45320, EJB05_45330, EJB05_30160
